Methylglyoxal degradation in Sneathiella chungangensis

Class: Secondary metabolite metabolism. Proteins placed by automatic annotation (unreviewed entries).

Sub-pathway: (R)-lactate from methylglyoxal
Step 1 of 2: lactoylglutathione lyase (EC 4.4.1.5). Genes: gloA (GQF03_01375, A0A845MCQ9)
  (R)-S-lactoylglutathione = methylglyoxal + glutathione [RHEA:19069]
Step 2 of 2: hydroxyacylglutathione hydrolase (EC 3.1.2.6). Genes: gloB (GQF03_18025, A0A845MJV2)
  an S-(2-hydroxyacyl)glutathione + H2O = a 2-hydroxy carboxylate + glutathione + H(+) [RHEA:21864]
